Xylan degradation in Lophiotrema nucula

Class: Glycan degradation. Proteins placed by automatic annotation (unreviewed entries).

Other members. Genes: BDV96DRAFT_509671 (A0A6A5YDB3), BDV96DRAFT_374550 (A0A6A5YFF1), BDV96DRAFT_508678 (A0A6A5YFT2), BDV96DRAFT_509108 (A0A6A5YHB0), BDV96DRAFT_554824 (A0A6A5YQL0), BDV96DRAFT_485666 (A0A6A5ZMH2), BDV96DRAFT_483683 (A0A6A5ZNY6)
